Organism: Daejeonella lutea. Proteins placed by automatic annotation (unreviewed entries).

Sub-pathway: pyridoxal 5'-phosphate from pyridoxine 5'-phosphate
Step 1 of 1: pyridoxal 5'-phosphate synthase (EC 1.4.3.5). Genes: pdxH (SAMN05661099_0619, A0A1T5AE48)
  pyridoxine 5'-phosphate + O2 = pyridoxal 5'-phosphate + H2O2 [RHEA:15149]
  pyridoxamine 5'-phosphate + O2 + H2O = pyridoxal 5'-phosphate + H2O2 + NH4(+) [RHEA:15817]

Pathway: pyridoxal 5'-phosphate salvage (cofactor metabolism) in Daejeonella lutea.
